# Lipid metabolism > glycerolipid biosynthesis > phosphatidylglycerol

Organism: Physcomitrium patens
Source: MapMan bin assignment (PLAZA 5.0)

Lipid metabolism > glycerolipid biosynthesis > phosphatidylglycerol > CDP-diacylglycerol synthase (4):
- LOC112282624 (phosphatidate cytidylyltransferase 4, chloroplastic)
- LOC112283613 (phosphatidate cytidylyltransferase 4, chloroplastic)
- LOC112290520 (dolichol kinase EVAN)
- LOC112293428 (phosphatidate cytidylyltransferase 1)

Lipid metabolism > glycerolipid biosynthesis > phosphatidylglycerol > phosphatidylglycerophosphate synthase (PGPS) (3):
Pp3c11_9380, Pp3c11_9420, Pp3c7_18290

Lipid metabolism > glycerolipid biosynthesis > phosphatidylglycerol > phosphatidylglycerophosphate phosphatase (PGPP) (1):
LOC112280904

Identifier: 5.2.7
Parent bin: Lipid metabolism > glycerolipid biosynthesis
Child terms with annotated genes: Lipid metabolism > glycerolipid biosynthesis > phosphatidylglycerol > CDP-diacylglycerol synthase (4); Lipid metabolism > glycerolipid biosynthesis > phosphatidylglycerol > phosphatidylglycerophosphate synthase (PGPS) (3); Lipid metabolism > glycerolipid biosynthesis > phosphatidylglycerol > phosphatidylglycerophosphate phosphatase (PGPP) (1)
